Organism: Amaranthus hypochondriacus
Source: AhypochondriacusCyc enzyme list, placed on PMN pathways by enzyme name (computationally predicted pathway/genome database)

Reaction steps:
1. (2S)-eriodictyol + NADPH + 2 H+ => luteoforol + NADP+ (EC 1.1.1.234)
   no enzyme is linked to this step in the database
2. luteoforol + dioxygen + 2-oxoglutarate + H+ => luteolinidin + succinate + CO2 + 2 H2O (EC 1.14.20.-)
   no enzyme is linked to this step in the database
3. UDP-α-D-glucose + luteolinidin => luteolinidin 5-O-glucoside + UDP + 2 H+ (EC 2.4.1.-)
   enzyme: luteolinidin 5-O-glucosyltransferase, encoded by AH012082, AH012083

Genes (2): AH012082, AH012083

The pathway described above is: luteolinidin 5-O-glucoside biosynthesis

Identifier: PWY-7252
Pathway class: Anthocyanin Biosynthesis
Linked pathways: (2S)-eriodictyol -> luteolin biosynthesis
Expected taxonomic range: Viridiplantae
Expected taxonomic range: Viridiplantae
References: PMID 11402179, 15944692, 16832053, 12667486, 20458497

Summary (from the reference record of this pathway):
Anthocyanins can be divided in two groups, the common 3-hydroxyanthocyanins which bear a hydroxyl group at the 3-position of the C-ring and the rare 3-deoxyanthocyanidins which are lacking this hydroxyl group. 3-Deoxyanthocyanidins are found mostly in mosses and ferns and have been reported in higher plants especially in the New World angiosperm families Gesneriaceae and Bignoniaceae and some members of the Poaceae such as maize, sorghum and sugarcane. In the highly developed Gesneriaceae species the 3-deoxyanthocyanidins are mostly involved in providing orange-red to scarlet flower colors which have been discussed as attractants for bird pollinators. In addition, they are known to be induced as phytoalexins in response to pathogenic attacks in apple and sorghum [PMID 12667486]. The occurrence of the 3-deoxyanthocyanidins apigeninidin and luteolinidin (this pathway) has been reported from petals of Sinningia cardinalis and silk tissue of maize. Both 3-deoxyanthocyanidins are precursors to the corresponding 5-O-glucosides, i.e. apigeninidin 5-O-glucoside (see apigeninidin 5-O-glucoside biosynthesis) and luteolinidin 5-O-glucoside (this pathway) and the polymerized phlobaphenes in maize [PMID 11402179]. The first committed step of the pathway is the reduction of the respective flavanones forming flavan 4-ols. The structures of the flavan 4-ols have been questioned and a retrodihydrochalcone structure (2,4,4',6-tetrahydroxydihydrochalcone) proposed instead. However, further research is needed to address this question in more detail. Eriodictyol is the flavanone that starts the luteolinidin 5-O-glucoside biosynthesis. The flavanone 4-reductase catalyzing this reaction has been purified and characterized from Sinningia and maize. It could be demonstrated that the enzyme had a dual activity as it also accepted dihydroflavonols, hence acted as dihydroflavonol 4-reductase (DFR)/flavanone 4-reductase (FNR). The formation of 3-deoxyanthocyanins is influenced by the activity of the flavonoid 3-hydroxylase (F3H), an enzyme involved in the formation of 3-hydroxyanthocyanins, which also competes for the available flavanones. Is the F3H inhibited, e.g in prohexadione-calcium treated Malus [PMID 12667486] or naturally absent or suppressed in certain genotypes the flavanone 4-reductase directs the substrate flow towards the 3-deoxyanthocyanin biosynthesis as no flavan-3,4-diols are available for the dihydroflavonol 4-reductase to act on. The specific anthocyanidin synthase activity which converts the flavanones (here luteoforol) to the 3-deoxyanthocyanidins, i.e. luteolinidin has been shown to be expressed in petals of Sinningia but has not yet been purified and characterized. The final step in the pathway is the formation of the 5-O-glucosides which is catalyzed by the 3-deoxyanthocyanin 5-Oglucosyltransferase. This enzyme has been identified and biochemically characterized in petals of Sinningia cardinalis and shown to be very specific for the 3-deoxyanthocyanidins luteolinidin (this pathway) and apigeninidin because it did not accept any other flavonoid substrates (flavonols, flavones, flavanones, 3-hydroxyanthocyanidins) [PMID 20458497]. It has been classified as an UGT88 enzyme, a phylogenetic clade which involves anthocyanidin 5,3-O-glycosyltransferase (see rose anthocyanin biosynthesis I (via cyanidin 5-O-β-D-glucoside)) [PMID 15944692] and chalcone 4'-O-glucosyltransferase (see aurone biosynthesis) [PMID 16832053].
